Cell wall organisation > sporopollenin > biosynthesis > hydroxyalkyl alpha-pyrone synthase (PKS)
Manihot esculenta, MapMan bin assignment (MapMan store resource 540)

Identifier: 21.8.1.5
Parent bin: Cell wall organisation > sporopollenin > biosynthesis

Genes assigned to this bin (2):
- LOC110614177 (type III polyketide synthase B)
- manes.01g271100
